Organism: Lachnospira pectinoschiza. Proteins placed by automatic annotation (unreviewed entries).

Member: glycine hydroxymethyltransferase (EC 2.1.2.1). Genes: glyA (SAMN05216544_1776, A0A1G9YBQ9)
  (6R)-5,10-methylene-5,6,7,8-tetrahydrofolate + glycine + H2O = (6S)-5,6,7,8-tetrahydrofolate + L-serine [RHEA:15481]
Member: formate--tetrahydrofolate ligase (EC 6.3.4.3). Genes: fhs (SAMN05216544_1984, A0A1G9Z353)
  (6S)-5,6,7,8-tetrahydrofolate + formate + ATP = (6R)-10-formyltetrahydrofolate + ADP + phosphate [RHEA:20221]
Member: methenyltetrahydrofolate cyclohydrolase (EC 3.5.4.9); methylenetetrahydrofolate dehydrogenase (NADP(+)) (EC 1.5.1.5). Genes: folD (SAMN05216544_2144, A0A1G9ZH59)
  (6R)-5,10-methenyltetrahydrofolate + H2O = (6R)-10-formyltetrahydrofolate + H(+) [RHEA:23700]
  (6R)-5,10-methylene-5,6,7,8-tetrahydrofolate + NADP(+) = (6R)-5,10-methenyltetrahydrofolate + NADPH [RHEA:22812]
Other members. Genes: SAMN05216544_0696 (A0A1G9UBI1)

Pathway: tetrahydrofolate interconversion (one-carbon metabolism) in Lachnospira pectinoschiza.
